# Polyketide sugar unit biosynthesis - Caldimonas brevitalea
KEGG pathway pbh00523
Organism: Caldimonas brevitalea (Prokaryotes > Bacteria > Betaproteobacteria > Caldimonas)
Derived from the reference map by orthology, which does not show that the pathway is active here.
Class: Metabolism > Metabolism of terpenoids and polyketides

[dTDP-L-Rha biosynthesis, Glc-1P => dTDP-L-Rha (module M00793, complete in this genome)]
Step 1: D-Glucose 1-phosphate => dTDP-glucose. dTTP + D-Glucose 1-phosphate <=> Diphosphate + dTDP-glucose (R02328, EC 2.7.7.24). Catalysed by glucose-1-phosphate thymidylyltransferase: AAW51_0143.
Step 2: dTDP-glucose => dTDP-4-oxo-6-deoxy-D-glucose. dTDP-glucose <=> dTDP-4-oxo-6-deoxy-D-glucose + H2O (R06513, EC 4.2.1.46). Catalysed by dTDP-glucose 4,6-dehydratase: AAW51_0141.
Step 3: dTDP-4-oxo-6-deoxy-D-glucose <=> dTDP-4-dehydro-beta-L-rhamnose (R06514, EC 5.1.3.13). Catalysed by dTDP-4-dehydrorhamnose 3,5-epimerase: rfbC (AAW51_0144), rfbC (AAW51_4309).
Step 4: dTDP-4-dehydro-beta-L-rhamnose => dTDP-L-rhamnose. dTDP-L-rhamnose + NADP+ <=> dTDP-4-dehydro-beta-L-rhamnose + NADPH + H+ (R02777, EC 1.1.1.133). Catalysed by dTDP-4-dehydrorhamnose reductase: rfbD (AAW51_0142).

[Other genes on the map]
AAW51_0785: dTDP-4-dehydrorhamnose reductase
rfbD (AAW51_4391): dTDP-4-dehydrorhamnose reductase

[Modules complete in this genome]
dTDP-L-Rha biosynthesis, Glc-1P => dTDP-L-Rha (M00793)
